AGORA2 Bacteroides fragilis ERR2221268: Pyrimidine catabolism
Organism: Bacteroides fragilis ERR2221268
9 reactions and 8 genes.

1. DCMP Deaminase (DCMPDA), EC 3.5.4.12
   dCMP + Water + proton <=> dUMP + Ammonium  (cytosol)
   Genes: ERR2221268.contigs.RAST.CDS.3164

2. 5-Nucleotidase (dUMP) (NTD1), EC 3.1.3.5, 3.1.3.89
   dUMP + Water => Deoxyuridine + hydrogenphosphate  (cytosol)
   Genes: (ERR2221268.contigs.RAST.CDS.4925 or ERR2221268.contigs.RAST.CDS.651 or ERR2221268.contigs.RAST.CDS.1875 or ERR2221268.contigs.RAST.CDS.4926) or ERR2221268.contigs.RAST.CDS.3898

3. DUTP Diphosphatase (DUTPDP), EC 3.6.1.-, 3.6.1.23, 3.6.1.9
   dUTP + Water => dUMP + proton + Diphosphate  (cytosol)
   Genes: ERR2221268.contigs.RAST.CDS.3333

4. 5-Nucleotidase (UMP) (NTD2), EC 3.1.3.5
   Water + UMP => hydrogenphosphate + Uridine  (cytosol)
   Genes: ERR2221268.contigs.RAST.CDS.651 or ERR2221268.contigs.RAST.CDS.4925 or ERR2221268.contigs.RAST.CDS.1875 or ERR2221268.contigs.RAST.CDS.4926

5. 5-Nucleotidase (dCMP) (NTD3), EC 3.1.3.5, 3.1.3.89
   dCMP + Water => Deoxycytidine + hydrogenphosphate  (cytosol)
   Genes: ERR2221268.contigs.RAST.CDS.1875 or ERR2221268.contigs.RAST.CDS.651 or ERR2221268.contigs.RAST.CDS.4925 or ERR2221268.contigs.RAST.CDS.4926

6. Deoxycytidine Deaminase (DCYTD), EC 3.5.4.5
   Deoxycytidine + Water + proton => Deoxyuridine + Ammonium  (cytosol)
   Genes: ERR2221268.contigs.RAST.CDS.4213

7. 5-Nucleotidase (CMP) (NTD4), EC 3.1.3.5, 3.1.3.91
   CMP + Water => Cytidine + hydrogenphosphate  (cytosol)
   Genes: ERR2221268.contigs.RAST.CDS.4926 or ERR2221268.contigs.RAST.CDS.651 or ERR2221268.contigs.RAST.CDS.4925 or ERR2221268.contigs.RAST.CDS.1875

8. Cytidine Deaminase (CYTD), EC 3.5.4.5
   Cytidine + Water + proton => Ammonium + Uridine  (cytosol)
   Genes: ERR2221268.contigs.RAST.CDS.4213

9. 5-Nucleotidase (dTMP) (NTD5), EC 3.1.3.35, 3.1.3.5, 3.1.3.89
   dTMP + Water => hydrogenphosphate + Thymidine  (cytosol)
   Genes: ERR2221268.contigs.RAST.CDS.4926 or ERR2221268.contigs.RAST.CDS.1875 or ERR2221268.contigs.RAST.CDS.651 or ERR2221268.contigs.RAST.CDS.4925